Organism: Cucumis melo

Inferred computationally, by protein orthology, from the curated rice pathway; names of forms and residue numbers follow that pathway's proteins.

Steps:

1. Conversion of Glu-6P into Inositol-3P
Equation: Glc6P -> I3P
Compartment: cytosol
Catalyst: Homologues of MIPS1, inositol-3-phosphate synthase activity (EC 5.5.1.4)
Where:
  Glc6P = D-glucopyranose 6-phosphate
  I3P = 1D-myo-inositol 3-phosphate
  Homologues of MIPS1 = any of MELO3C017581.2, MELO3C007774.2

Genes (2): MELO3C007774.2, MELO3C017581.2

These steps make up the pathway: Myo-inositol biosynthesis
Plant Reactome R-CML-1119378; GO: inositol biosynthetic process (GO:0006021)

Part of: Secondary metabolism